One subsystem of EMBL GEMs Siphonobacter aquaeclarae DSM 21668, a genome-scale metabolic model of Siphonobacter aquaeclarae DSM 21668: 8 reactions and 9 genes.
The model file names no subsystems; reactions are grouped by the subsystem or pathway that their identifiers have in BiGG, VMH, KEGG or MetaCyc, so a group may be only a fragment of its pathway.

reaction | equation | compartment | EC | gene rule | PMID
D-serine dehydrogenase | Nicotinamide adenine dinucleotide phosphate + D-Serine <-> 2-Aminomalonate semialdehyde + H+ + Nicotinamide adenine dinucleotide phosphate - reduced | cytosol | - | WP_093203379.1 | -
L-serine dehydrogenase | Nicotinamide adenine dinucleotide phosphate + L-Serine <-> 2-Aminomalonate semialdehyde + H+ + Nicotinamide adenine dinucleotide phosphate - reduced | cytosol | 1.1.1.276 | WP_093203379.1 | -
Glycine hydroxymethyltransferase, reversible | L-Serine + 5,6,7,8-Tetrahydrofolate <-> Glycine + H2O + 5,10-Methylenetetrahydrofolate | cytosol | 2.1.2.1 | WP_093199850.1 | -
Glycine C-acetyltransferase | Acetyl-CoA + Glycine <-> L-2-Amino-3-oxobutanoate + Coenzyme A | cytosol | 2.3.1.37 | WP_093202929.1 or WP_093203105.1 | -
Glycerate kinase | ATP + (R)-Glycerate -> D-Glycerate 2-phosphate + ADP + H+ | cytosol | 2.7.1.31 | WP_093201441.1 | -
Phosphoglycerate dehydrogenase | 3-Phospho-D-glycerate + Nicotinamide adenine dinucleotide -> 3-Phosphohydroxypyruvate + H+ + Nicotinamide adenine dinucleotide - reduced | cytosol | 1.1.1.95 | WP_093196774.1 or WP_093201628.1 | -
Phosphoserine transaminase | 3-Phosphohydroxypyruvate + L-Glutamate -> 2-Oxoglutarate + O-Phospho-L-serine | cytosol | 2.6.1.52 | WP_093201625.1 | -
L-serine deaminase | L-Serine -> Ammonium + Pyruvate | cytosol | 4.3.1.19 | WP_093207727.1 | -

Genes: WP_093203379.1, WP_093199850.1, WP_093202929.1, WP_093203105.1, WP_093201441.1, WP_093196774.1, WP_093201628.1, WP_093201625.1, WP_093207727.1

Subsystem: Glycine and Serine Metabolism